Novobiocin biosynthesis - Orbus sturtevantii
KEGG pathway osv00401
Organism: Orbus sturtevantii (Prokaryotes > Bacteria > other Gammaproteobacteria > Orbus)
Genes are placed on KEGG's reference pathway by orthology. The organism may not use every step.
Only part of this genome's gene assignments is listed here.
Class: Metabolism > Biosynthesis of other secondary metabolites

[Reactions]
L-Tyrosine <=> 3-(4-Hydroxyphenyl)pyruvate. L-Tyrosine + 2-Oxoglutarate <=> 3-(4-Hydroxyphenyl)pyruvate + L-Glutamate (R00734, EC 2.6.1.1, 2.6.1.9). Catalysed by aspartate aminotransferase: RHO12_08255; histidinol-phosphate aminotransferase: hisC (RHO12_00355).
Prephenate => 3-(4-Hydroxyphenyl)pyruvate. Prephenate + NAD+ <=> 3-(4-Hydroxyphenyl)pyruvate + CO2 + NADH + H+ (R01728, EC 1.3.1.12). Catalysed by chorismate mutase / prephenate dehydrogenase: tyrA (RHO12_10620).
